Pyruvate fermentation to lactate in Trachymyrmex cornetzi

Class: Fermentation. Proteins placed by automatic annotation (unreviewed entries).

Sub-pathway: (S)-lactate from pyruvate
Step 1 of 1: L-lactate dehydrogenase (EC 1.1.1.27). Genes: ALC57_15840 (A0A151IVZ1), ALC57_15839 (A0A151IWC0), ALC57_00177 (A0A151K385)
  (S)-lactate + NAD(+) = pyruvate + NADH + H(+) [RHEA:23444]
